Molybdopterin biosynthesis in Phreatobacter cathodiphilus

Class: Cofactor biosynthesis. Proteins placed by automatic annotation (unreviewed entries).

Member: molybdopterin synthase (EC 2.8.1.12). Genes: C6569_11585 (A0A2S0NBZ5)
  2 [molybdopterin-synthase sulfur-carrier protein]-C-terminal-Gly-aminoethanethioate + cyclic pyranopterin phosphate + H2O = molybdopterin + 2 [molybdopterin-synthase sulfur-carrier protein]-C-terminal Gly-Gly + 2 H(+) [RHEA:26333]
Member: molybdopterin adenylyltransferase (EC 2.7.7.75). Genes: C6569_17925 (A0A2S0NF55)
  molybdopterin + ATP + H(+) = adenylyl-molybdopterin + diphosphate [RHEA:31331]
Member: molybdopterin molybdotransferase (EC 2.10.1.1). Genes: C6569_07760 (A0A2S0NAC7), C6569_19195 (A0A2S0NFQ7), C6569_19155 (A0A2S0NFR4), C6569_19190 (A0A2S0NFU2)
  adenylyl-molybdopterin + molybdate = Mo-molybdopterin + AMP + H(+) [RHEA:35047]
Member: GTP 3',8-cyclase (EC 4.1.99.22). Genes: moaA (C6569_03880, A0A2S0N7Z3), moaA (C6569_15860, A0A2S0NE11)
  GTP + AH2 + S-adenosyl-L-methionine = (8S)-3',8-cyclo-7,8-dihydroguanosine 5'-triphosphate + 5'-deoxyadenosine + L-methionine + A + H(+) [RHEA:49576]
Member: cyclic pyranopterin monophosphate synthase (EC 4.6.1.17). Genes: moaC (C6569_07755, A0A2S0NA41)
  (8S)-3',8-cyclo-7,8-dihydroguanosine 5'-triphosphate = cyclic pyranopterin phosphate + diphosphate [RHEA:49580]
